A KEGG organism pathway
Organism: Phytobacter ursingii (Prokaryotes > Bacteria > Enterobacteria > Phytobacter)
The steps and any description are KEGG's general ones. This genome's genes are matched to them by orthology.

Genes
lacZ (AB182_19645): beta-D-galactosidase [K01190; EC 3.2.1.23]
lacZ (AB182_01845): beta-D-galactosidase [K01190; EC 3.2.1.23]

The pathway described above: Other glycan degradation - Phytobacter ursingii
KEGG pathway kin00511
Class: Metabolism > Glycan biosynthesis and metabolism
